Organism: Punica granatum
Source: MapMan bin assignment (PLAZA 5.0)

Plastidial protease (2):
PGR142G3047, PGR044G2272

Plastidial inner envelope protease (1):
PGR042G1729

Carboxy-terminal processing peptidase (3):
PGR042G3072, PGR004G0708, PGR004G2457

Plastidic signal peptidase (5):
PGR102G0541, PGR031G2154, PGR031G0097, PGR044G0880, PGR083G1077

Stromal processing peptidase (1):
PGR031G0531

MapMan bin: Protein modification > targeting peptide maturation > plastid
Identifier: 18.11.3
Parent bin: Protein modification > targeting peptide maturation
Child terms with annotated genes: Protein modification > targeting peptide maturation > plastid > plastidial protease (EGY) (2); Protein modification > targeting peptide maturation > plastid > plastidial inner envelope protease (AraSP) (1); Protein modification > targeting peptide maturation > plastid > carboxy-terminal processing peptidase (CtpA) (3); Protein modification > targeting peptide maturation > plastid > plastidic signal peptidase (PLSP/TPP) (5); Protein modification > targeting peptide maturation > plastid > stromal processing peptidase (SPP) (1)
